# Fatty acid degradation - Methanosarcina lacustris
KEGG pathway mls00071
Organism: Methanosarcina lacustris (Prokaryotes > Archaea > Methanobacteriota > Methanosarcina)
The steps and any description are KEGG's general ones. This genome's genes are matched to them by orthology.
Class: Metabolism > Lipid metabolism

[Reactions]
  3-Oxohexanoyl-CoA <=> Butanoyl-CoA + Acetyl-CoA. Acetyl-CoA + Butanoyl-CoA <=> CoA + 3-Oxohexanoyl-CoA (R01177, EC 2.3.1.9). Catalysed by acetyl-CoA C-acetyltransferase: MSLAZ_0519.
  Acetoacetyl-CoA <=> Acetyl-CoA. 2 Acetyl-CoA <=> CoA + Acetoacetyl-CoA (R00238, EC 2.3.1.9). Catalysed by acetyl-CoA C-acetyltransferase: MSLAZ_0519.

[Compounds on the reference map, across all species]
CoA; Acetyl-CoA; Aldehyde; Butanoyl-CoA; Palmitoyl-CoA; Fatty acid; Primary alcohol; Acyl-carrier protein; Hexadecanoic acid; Acetoacetyl-CoA; Reduced rubredoxin; Oxidized rubredoxin; Glutarate; Hexadecanal; Glutaryl-CoA; Long-chain fatty acid; 1-Hexadecanol; Crotonoyl-CoA; (S)-3-Hydroxybutanoyl-CoA; Alkane; Lauroyl-CoA; Octanoyl-CoA; Tetradecanoyl-CoA; L-Palmitoylcarnitine; 2-trans-Dodecenoyl-CoA; omega-Hydroxy fatty acid; (R)-3-Hydroxybutanoyl-CoA; alpha-Hydroxy fatty acid; (S)-3-Hydroxyhexadecanoyl-CoA; 3-Oxopalmitoyl-CoA; (S)-3-Hydroxytetradecanoyl-CoA; 3-Oxotetradecanoyl-CoA; (S)-3-Hydroxydodecanoyl-CoA; 3-Oxododecanoyl-CoA; (S)-Hydroxydecanoyl-CoA; 3-Oxodecanoyl-CoA; (S)-3-Hydroxyoctanoyl-CoA; 3-Oxooctanoyl-CoA; (S)-Hydroxyhexanoyl-CoA; 3-Oxohexanoyl-CoA; Hexanoyl-CoA; trans-Hex-2-enoyl-CoA; trans-Hexadec-2-enoyl-CoA; trans-Tetradec-2-enoyl-CoA; Decanoyl-CoA; trans-Dec-2-enoyl-CoA; trans-Oct-2-enoyl-CoA; trans,cis-Lauro-2,6-dienoyl-CoA; cis,cis-3,6-Dodecadienoyl-CoA; Long-chain acyl-[acyl-carrier protein]

[Related pathways]
  Citrate cycle (TCA cycle); Glyoxylate and dicarboxylate metabolism; Butanoate metabolism
